N(7)-methylguanine-tRNA biosynthesis in Akanthomyces lecanii RCEF 1005

Class: tRNA modification. Proteins placed by automatic annotation (unreviewed entries).

Member: tRNA (guanine(46)-N(7))-methyltransferase (EC 2.1.1.33). Genes: TRM8 (LEL_09507, A0A168C4E6)
  guanosine(46) in tRNA + S-adenosyl-L-methionine = N(7)-methylguanosine(46) in tRNA + S-adenosyl-L-homocysteine [RHEA:42708]
Other members. Genes: LEL_02177 (A0A162KHP8)
